Organism: Homo sapiens
Modification: phosphorylation
Evidence: text mining, prediction, high-throughput screens or automatic expansion of pathway diagrams; not curated as such by hand; the effect may be indirect

Proteins and sites reported downstream:
1. PXN: Tyr118 [Sparser; PMID 23666637]

Upstream protein: ABI3BP
Protein name: Target of Nesh-SH3